# GSMUA_Achr1G17730_001 targets

Organism: Musa acuminata
Source: PlantRegMap
Method: promoter scan with the factor's binding motif, no further support

Genes with the motif in their promoter (644):
GSMUA_Achr10G00570_001, GSMUA_Achr10G00830_001, GSMUA_Achr10G01070_001, GSMUA_Achr10G01170_001, GSMUA_Achr10G01610_001, GSMUA_Achr10G02160_001, GSMUA_Achr10G02180_001, GSMUA_Achr10G02500_001, GSMUA_Achr10G02860_001, GSMUA_Achr10G03400_001, GSMUA_Achr10G03520_001, GSMUA_Achr10G04010_001, GSMUA_Achr10G05550_001, GSMUA_Achr10G06450_001, GSMUA_Achr10G07230_001, GSMUA_Achr10G08140_001, GSMUA_Achr10G09852_001, GSMUA_Achr10G10530_001, GSMUA_Achr10G10670_001, GSMUA_Achr10G11750_001, GSMUA_Achr10G11940_001, GSMUA_Achr10G12272_001, GSMUA_Achr10G13610_001, GSMUA_Achr10G13620_001, GSMUA_Achr10G14950_001,
GSMUA_Achr10G15710_001, GSMUA_Achr10G19060_001, GSMUA_Achr10G20640_001, GSMUA_Achr10G21030_001, GSMUA_Achr10G21550_001, GSMUA_Achr10G21610_001, GSMUA_Achr10G22240_001, GSMUA_Achr10G22480_001, GSMUA_Achr10G22490_001, GSMUA_Achr10G22970_001, GSMUA_Achr10G23310_001, GSMUA_Achr10G23360_001, GSMUA_Achr10G23470_001, GSMUA_Achr10G24760_001, GSMUA_Achr10G24990_001, GSMUA_Achr10G25712_001, GSMUA_Achr10G26670_001, GSMUA_Achr10G26770_001, GSMUA_Achr10G26980_001, GSMUA_Achr10G29970_001, GSMUA_Achr10G30060_001, GSMUA_Achr10G30990_001, GSMUA_Achr10G31070_001, GSMUA_Achr11G00360_001, GSMUA_Achr11G00600_001,
GSMUA_Achr11G00910_001, GSMUA_Achr11G01600_001, GSMUA_Achr11G01700_001, GSMUA_Achr11G03850_001, GSMUA_Achr11G04510_001, GSMUA_Achr11G04810_001, GSMUA_Achr11G04960_001, GSMUA_Achr11G05150_001, GSMUA_Achr11G05560_001, GSMUA_Achr11G05590_001, GSMUA_Achr11G05780_001, GSMUA_Achr11G06340_001, GSMUA_Achr11G08220_001, GSMUA_Achr11G08460_001, GSMUA_Achr11G08610_001, GSMUA_Achr11G08700_001, GSMUA_Achr11G08720_001, GSMUA_Achr11G09630_001, GSMUA_Achr11G09970_001, GSMUA_Achr11G10090_001, GSMUA_Achr11G10640_001, GSMUA_Achr11G11520_001, GSMUA_Achr11G11570_001, GSMUA_Achr11G11670_001, GSMUA_Achr11G12150_001,
GSMUA_Achr11G13130_001, GSMUA_Achr11G13370_001, GSMUA_Achr11G13560_001, GSMUA_Achr11G13940_001, GSMUA_Achr11G14700_001, GSMUA_Achr11G15040_001, GSMUA_Achr11G16770_001, GSMUA_Achr11G17810_001, GSMUA_Achr11G18742_001, GSMUA_Achr11G18790_001, GSMUA_Achr11G19880_001, GSMUA_Achr11G19890_001, GSMUA_Achr11G20120_001, GSMUA_Achr11G20370_001, GSMUA_Achr11G21560_001, GSMUA_Achr11G23360_001, GSMUA_Achr11G24040_001, GSMUA_Achr11G25650_001, GSMUA_Achr11G25660_001, GSMUA_Achr11G25692_001, GSMUA_Achr11G25890_001, GSMUA_Achr11G26400_001, GSMUA_Achr1G00820_001, GSMUA_Achr1G01030_001, GSMUA_Achr1G01890_001,
GSMUA_Achr1G02450_001, GSMUA_Achr1G02690_001, GSMUA_Achr1G02810_001, GSMUA_Achr1G02890_001, GSMUA_Achr1G03240_001, GSMUA_Achr1G03800_001, GSMUA_Achr1G06310_001, GSMUA_Achr1G07740_001, GSMUA_Achr1G08320_001, GSMUA_Achr1G09260_001, GSMUA_Achr1G11573_001, GSMUA_Achr1G12200_001, GSMUA_Achr1G12540_001, GSMUA_Achr1G13000_001, GSMUA_Achr1G13010_001, GSMUA_Achr1G13550_001, GSMUA_Achr1G13730_001, GSMUA_Achr1G14610_001, GSMUA_Achr1G14910_001, GSMUA_Achr1G15370_001, GSMUA_Achr1G16120_001, GSMUA_Achr1G16460_001, GSMUA_Achr1G16530_001, GSMUA_Achr1G17310_001, GSMUA_Achr1G17740_001,
GSMUA_Achr1G18160_001, GSMUA_Achr1G18663_001, GSMUA_Achr1G18670_001, GSMUA_Achr1G19050_001, GSMUA_Achr1G19360_001, GSMUA_Achr1G20370_001, GSMUA_Achr1G20950_001, GSMUA_Achr1G21000_001, GSMUA_Achr1G21120_001, GSMUA_Achr1G21720_001, GSMUA_Achr1G21960_001, GSMUA_Achr1G22330_001, GSMUA_Achr1G24250_001, GSMUA_Achr1G24670_001, GSMUA_Achr1G25030_001, GSMUA_Achr1G25330_001, GSMUA_Achr1G25460_001, GSMUA_Achr1G26670_001, GSMUA_Achr1G26860_001, GSMUA_Achr1G26870_001, GSMUA_Achr1G27050_001, GSMUA_Achr1G27200_001, GSMUA_Achr1G28150_001, GSMUA_Achr2G00320_001, GSMUA_Achr2G00850_001,
GSMUA_Achr2G01080_001, GSMUA_Achr2G01790_001, GSMUA_Achr2G02590_001, GSMUA_Achr2G02700_001, GSMUA_Achr2G02930_001, GSMUA_Achr2G02960_001, GSMUA_Achr2G03300_001, GSMUA_Achr2G03760_001, GSMUA_Achr2G04830_001, GSMUA_Achr2G05050_001, GSMUA_Achr2G05770_001, GSMUA_Achr2G06080_001, GSMUA_Achr2G06350_001, GSMUA_Achr2G06510_001, GSMUA_Achr2G06660_001, GSMUA_Achr2G06930_001, GSMUA_Achr2G07830_001, GSMUA_Achr2G07960_001, GSMUA_Achr2G08790_001, GSMUA_Achr2G08960_001, GSMUA_Achr2G09080_001, GSMUA_Achr2G10400_001, GSMUA_Achr2G10640_001, GSMUA_Achr2G11280_001, GSMUA_Achr2G11700_001,
GSMUA_Achr2G12420_001, GSMUA_Achr2G13310_001, GSMUA_Achr2G13450_001, GSMUA_Achr2G15840_001, GSMUA_Achr2G15890_001, GSMUA_Achr2G16410_001, GSMUA_Achr2G16800_001, GSMUA_Achr2G18400_001, GSMUA_Achr2G19090_001, GSMUA_Achr2G19100_001, GSMUA_Achr2G19490_001, GSMUA_Achr2G19940_001, GSMUA_Achr2G19980_001, GSMUA_Achr2G20632_001, GSMUA_Achr2G20633_001, GSMUA_Achr2G20640_001, GSMUA_Achr2G21050_001, GSMUA_Achr2G21280_001, GSMUA_Achr2G22480_001, GSMUA_Achr3G00230_001, GSMUA_Achr3G00240_001, GSMUA_Achr3G00300_001, GSMUA_Achr3G01470_001, GSMUA_Achr3G01890_001, GSMUA_Achr3G02550_001,
GSMUA_Achr3G02560_001, GSMUA_Achr3G03200_001, GSMUA_Achr3G04820_001, GSMUA_Achr3G05830_001, GSMUA_Achr3G07390_001, GSMUA_Achr3G07730_001, GSMUA_Achr3G07970_001, GSMUA_Achr3G08330_001, GSMUA_Achr3G09130_001, GSMUA_Achr3G09340_001, GSMUA_Achr3G09380_001, GSMUA_Achr3G11360_001, GSMUA_Achr3G11490_001, GSMUA_Achr3G12270_001, GSMUA_Achr3G12710_001, GSMUA_Achr3G12890_001, GSMUA_Achr3G13690_001, GSMUA_Achr3G14520_001, GSMUA_Achr3G14550_001, GSMUA_Achr3G15680_001, GSMUA_Achr3G16970_001, GSMUA_Achr3G18612_001, GSMUA_Achr3G19590_001, GSMUA_Achr3G21400_001, GSMUA_Achr3G21980_001,
GSMUA_Achr3G22400_001, GSMUA_Achr3G23300_001, GSMUA_Achr3G23432_001, GSMUA_Achr3G23550_001, GSMUA_Achr3G23700_001, GSMUA_Achr3G24030_001, GSMUA_Achr3G24940_001, GSMUA_Achr3G25060_001, GSMUA_Achr3G25900_001, GSMUA_Achr3G26600_001, GSMUA_Achr3G28130_001, GSMUA_Achr3G28330_001, GSMUA_Achr3G28770_001, GSMUA_Achr3G29890_001, GSMUA_Achr3G31100_001, GSMUA_Achr3G31570_001, GSMUA_Achr3G31640_001, GSMUA_Achr3G31890_001, GSMUA_Achr3G32490_001, GSMUA_Achr4G00580_001, GSMUA_Achr4G00820_001, GSMUA_Achr4G01910_001, GSMUA_Achr4G02600_001, GSMUA_Achr4G03040_001, GSMUA_Achr4G03440_001,
GSMUA_Achr4G05260_001, GSMUA_Achr4G05340_001, GSMUA_Achr4G06370_001, GSMUA_Achr4G08450_001, GSMUA_Achr4G08550_001, GSMUA_Achr4G09530_001, GSMUA_Achr4G09690_001, GSMUA_Achr4G10090_001, GSMUA_Achr4G10472_001, GSMUA_Achr4G10500_001, GSMUA_Achr4G10692_001, GSMUA_Achr4G11470_001, GSMUA_Achr4G11520_001, GSMUA_Achr4G11990_001, GSMUA_Achr4G12082_001, GSMUA_Achr4G12083_001, GSMUA_Achr4G12090_001, GSMUA_Achr4G12700_001, GSMUA_Achr4G12830_001, GSMUA_Achr4G12850_001, GSMUA_Achr4G13690_001, GSMUA_Achr4G13810_001, GSMUA_Achr4G13880_001, GSMUA_Achr4G15010_001, GSMUA_Achr4G15120_001,
GSMUA_Achr4G15490_001, GSMUA_Achr4G16460_001, GSMUA_Achr4G17090_001, GSMUA_Achr4G17800_001, GSMUA_Achr4G18530_001, GSMUA_Achr4G18570_001, GSMUA_Achr4G19160_001, GSMUA_Achr4G19660_001, GSMUA_Achr4G20670_001, GSMUA_Achr4G20980_001, GSMUA_Achr4G21680_001, GSMUA_Achr4G23090_001, GSMUA_Achr4G23320_001, GSMUA_Achr4G23480_001, GSMUA_Achr4G24990_001, GSMUA_Achr4G25290_001, GSMUA_Achr4G25610_001, GSMUA_Achr4G26860_001, GSMUA_Achr4G28050_001, GSMUA_Achr4G28080_001, GSMUA_Achr4G29930_001, GSMUA_Achr4G29940_001, GSMUA_Achr4G31000_001, GSMUA_Achr4G31310_001, GSMUA_Achr4G31500_001,
GSMUA_Achr4G32450_001, GSMUA_Achr4G32980_001, GSMUA_Achr5G00460_001, GSMUA_Achr5G00610_001, GSMUA_Achr5G00640_001, GSMUA_Achr5G00660_001, GSMUA_Achr5G00880_001, GSMUA_Achr5G01350_001, GSMUA_Achr5G01360_001, GSMUA_Achr5G02330_001, GSMUA_Achr5G02540_001, GSMUA_Achr5G03240_001, GSMUA_Achr5G04150_001, GSMUA_Achr5G04300_001, GSMUA_Achr5G04650_001, GSMUA_Achr5G05060_001, GSMUA_Achr5G05550_001, GSMUA_Achr5G06860_001, GSMUA_Achr5G06910_001, GSMUA_Achr5G08200_001, GSMUA_Achr5G09700_001, GSMUA_Achr5G09930_001, GSMUA_Achr5G12080_001, GSMUA_Achr5G12160_001, GSMUA_Achr5G12330_001,
GSMUA_Achr5G12510_001, GSMUA_Achr5G12530_001, GSMUA_Achr5G12850_001, GSMUA_Achr5G12880_001, GSMUA_Achr5G13360_001, GSMUA_Achr5G13440_001, GSMUA_Achr5G14310_001, GSMUA_Achr5G14430_001, GSMUA_Achr5G14660_001, GSMUA_Achr5G14750_001, GSMUA_Achr5G14910_001, GSMUA_Achr5G15000_001, GSMUA_Achr5G15780_001, GSMUA_Achr5G17710_001, GSMUA_Achr5G18140_001, GSMUA_Achr5G18950_001, GSMUA_Achr5G19690_001, GSMUA_Achr5G20540_001, GSMUA_Achr5G20600_001, GSMUA_Achr5G21480_001, GSMUA_Achr5G22140_001, GSMUA_Achr5G22170_001, GSMUA_Achr5G22850_001, GSMUA_Achr5G23700_001, GSMUA_Achr5G23710_001,
GSMUA_Achr5G23970_001, GSMUA_Achr5G24200_001, GSMUA_Achr5G24202_001, GSMUA_Achr5G24700_001, GSMUA_Achr5G24740_001, GSMUA_Achr5G24910_001, GSMUA_Achr5G25270_001, GSMUA_Achr5G25320_001, GSMUA_Achr5G25870_001, GSMUA_Achr5G26020_001, GSMUA_Achr5G26030_001, GSMUA_Achr5G28260_001, GSMUA_Achr5G29500_001, GSMUA_Achr6G00430_001, GSMUA_Achr6G00580_001, GSMUA_Achr6G01000_001, GSMUA_Achr6G02060_001, GSMUA_Achr6G02210_001, GSMUA_Achr6G02220_001, GSMUA_Achr6G02400_001, GSMUA_Achr6G02440_001, GSMUA_Achr6G03130_001, GSMUA_Achr6G03780_001, GSMUA_Achr6G03902_001, GSMUA_Achr6G04190_001,
GSMUA_Achr6G05180_001, GSMUA_Achr6G05300_001, GSMUA_Achr6G05730_001, GSMUA_Achr6G06830_001, GSMUA_Achr6G07000_001, GSMUA_Achr6G07010_001, GSMUA_Achr6G07420_001, GSMUA_Achr6G08790_001, GSMUA_Achr6G08800_001, GSMUA_Achr6G08820_001, GSMUA_Achr6G10992_001, GSMUA_Achr6G11400_001, GSMUA_Achr6G12492_001, GSMUA_Achr6G13110_001, GSMUA_Achr6G14220_001, GSMUA_Achr6G14910_001, GSMUA_Achr6G15730_001, GSMUA_Achr6G15910_001, GSMUA_Achr6G16390_001, GSMUA_Achr6G17100_001, GSMUA_Achr6G17540_001, GSMUA_Achr6G17740_001, GSMUA_Achr6G17742_001, GSMUA_Achr6G18410_001, GSMUA_Achr6G18560_001,
GSMUA_Achr6G19440_001, GSMUA_Achr6G19610_001, GSMUA_Achr6G20640_001, GSMUA_Achr6G21450_001, GSMUA_Achr6G21770_001, GSMUA_Achr6G21950_001, GSMUA_Achr6G23010_001, GSMUA_Achr6G23060_001, GSMUA_Achr6G23970_001, GSMUA_Achr6G24010_001, GSMUA_Achr6G24240_001, GSMUA_Achr6G24300_001, GSMUA_Achr6G24360_001, GSMUA_Achr6G24520_001, GSMUA_Achr6G24660_001, GSMUA_Achr6G24870_001, GSMUA_Achr6G24940_001, GSMUA_Achr6G25780_001, GSMUA_Achr6G27440_001, GSMUA_Achr6G27540_001, GSMUA_Achr6G27560_001, GSMUA_Achr6G28670_001, GSMUA_Achr6G31250_001, GSMUA_Achr6G31260_001, GSMUA_Achr6G31410_001,
GSMUA_Achr6G31940_001, GSMUA_Achr6G32900_001, GSMUA_Achr6G32950_001, GSMUA_Achr6G34380_001, GSMUA_Achr6G35420_001, GSMUA_Achr6G35580_001, GSMUA_Achr6G36300_001, GSMUA_Achr7G00450_001, GSMUA_Achr7G01030_001, GSMUA_Achr7G01580_001, GSMUA_Achr7G01620_001, GSMUA_Achr7G02780_001, GSMUA_Achr7G02920_001, GSMUA_Achr7G03910_001, GSMUA_Achr7G04450_001, GSMUA_Achr7G06230_001, GSMUA_Achr7G06940_001, GSMUA_Achr7G07360_001, GSMUA_Achr7G08130_001, GSMUA_Achr7G08150_001, GSMUA_Achr7G08240_001, GSMUA_Achr7G09390_001, GSMUA_Achr7G10920_001, GSMUA_Achr7G11480_001, GSMUA_Achr7G11940_001,
GSMUA_Achr7G11960_001, GSMUA_Achr7G12110_001, GSMUA_Achr7G14420_001, GSMUA_Achr7G14650_001, GSMUA_Achr7G14733_001, GSMUA_Achr7G15790_001, GSMUA_Achr7G16300_001, GSMUA_Achr7G16830_001, GSMUA_Achr7G16890_001, GSMUA_Achr7G16930_001, GSMUA_Achr7G17270_001, GSMUA_Achr7G18680_001, GSMUA_Achr7G18710_001, GSMUA_Achr7G19060_001, GSMUA_Achr7G20310_001, GSMUA_Achr7G20910_001, GSMUA_Achr7G21860_001, GSMUA_Achr7G22930_001, GSMUA_Achr7G23340_001, GSMUA_Achr7G24430_001, GSMUA_Achr7G24440_001, GSMUA_Achr7G24530_001, GSMUA_Achr7G24540_001, GSMUA_Achr7G24570_001, GSMUA_Achr7G25090_001,
GSMUA_Achr7G25530_001, GSMUA_Achr7G25730_001, GSMUA_Achr7G25820_001, GSMUA_Achr7G26290_001, GSMUA_Achr8G00860_001, GSMUA_Achr8G01013_001, GSMUA_Achr8G01262_001, GSMUA_Achr8G01263_001, GSMUA_Achr8G01450_001, GSMUA_Achr8G01490_001, GSMUA_Achr8G03720_001, GSMUA_Achr8G05510_001, GSMUA_Achr8G05890_001, GSMUA_Achr8G06760_001, GSMUA_Achr8G07072_001, GSMUA_Achr8G07080_001, GSMUA_Achr8G08000_001, GSMUA_Achr8G08110_001, GSMUA_Achr8G08160_001, GSMUA_Achr8G08182_001, GSMUA_Achr8G10530_001, GSMUA_Achr8G10670_001, GSMUA_Achr8G11950_001, GSMUA_Achr8G12380_001, GSMUA_Achr8G12420_001,
GSMUA_Achr8G13290_001, GSMUA_Achr8G13360_001, GSMUA_Achr8G13380_001, GSMUA_Achr8G14190_001, GSMUA_Achr8G14350_001, GSMUA_Achr8G14620_001, GSMUA_Achr8G15310_001, GSMUA_Achr8G15520_001, GSMUA_Achr8G15720_001, GSMUA_Achr8G18920_001, GSMUA_Achr8G18980_001, GSMUA_Achr8G19230_001, GSMUA_Achr8G19740_001, GSMUA_Achr8G20180_001, GSMUA_Achr8G21290_001, GSMUA_Achr8G21480_001, GSMUA_Achr8G21660_001, GSMUA_Achr8G21752_001, GSMUA_Achr8G21753_001, GSMUA_Achr8G22320_001, GSMUA_Achr8G23050_001, GSMUA_Achr8G23770_001, GSMUA_Achr8G23840_001, GSMUA_Achr8G23890_001, GSMUA_Achr8G25500_001,
GSMUA_Achr8G25720_001, GSMUA_Achr8G26220_001, GSMUA_Achr8G27010_001, GSMUA_Achr8G27150_001, GSMUA_Achr8G27770_001, GSMUA_Achr8G28740_001, GSMUA_Achr8G32150_001, GSMUA_Achr8G32560_001, GSMUA_Achr8G32990_001, GSMUA_Achr8G33000_001, GSMUA_Achr8G33370_001, GSMUA_Achr8G33390_001, GSMUA_Achr8G33790_001, GSMUA_Achr9G00780_001, GSMUA_Achr9G01330_001, GSMUA_Achr9G01830_001, GSMUA_Achr9G02300_001, GSMUA_Achr9G02765_001, GSMUA_Achr9G02810_001, GSMUA_Achr9G03700_001, GSMUA_Achr9G03760_001, GSMUA_Achr9G04600_001, GSMUA_Achr9G05630_001, GSMUA_Achr9G06510_001, GSMUA_Achr9G08810_001,
GSMUA_Achr9G09470_001, GSMUA_Achr9G10020_001, GSMUA_Achr9G10072_001, GSMUA_Achr9G10073_001, GSMUA_Achr9G10130_001, GSMUA_Achr9G13440_001, GSMUA_Achr9G13740_001, GSMUA_Achr9G14160_001, GSMUA_Achr9G14290_001, GSMUA_Achr9G14390_001, GSMUA_Achr9G18440_001, GSMUA_Achr9G18650_001, GSMUA_Achr9G18740_001, GSMUA_Achr9G18910_001, GSMUA_Achr9G19000_001, GSMUA_Achr9G19180_001, GSMUA_Achr9G19290_001, GSMUA_Achr9G19640_001, GSMUA_Achr9G19710_001, GSMUA_Achr9G20060_001, GSMUA_Achr9G20210_001, GSMUA_Achr9G20750_001, GSMUA_Achr9G21420_001, GSMUA_Achr9G21820_001, GSMUA_Achr9G22070_001,
GSMUA_Achr9G23520_001, GSMUA_Achr9G23780_001, GSMUA_Achr9G24040_001, GSMUA_Achr9G25660_001, GSMUA_Achr9G26182_001, GSMUA_Achr9G26190_001, GSMUA_Achr9G26220_001, GSMUA_Achr9G28530_001, GSMUA_Achr9G29180_001, GSMUA_Achr9G29930_001, GSMUA_Achr9G30090_001, GSMUA_Achr9G30110_001, GSMUA_Achr9G30380_001, GSMUA_Achr9G30580_001, GSMUA_AchrUn_randomG00390_001, GSMUA_AchrUn_randomG01160_001, GSMUA_AchrUn_randomG01170_001, GSMUA_AchrUn_randomG01790_001, GSMUA_AchrUn_randomG02210_001, GSMUA_AchrUn_randomG02420_001, GSMUA_AchrUn_randomG03130_001, GSMUA_AchrUn_randomG03140_001, GSMUA_AchrUn_randomG04080_001, GSMUA_AchrUn_randomG04400_001, GSMUA_AchrUn_randomG05230_001,
GSMUA_AchrUn_randomG05480_001, GSMUA_AchrUn_randomG05900_001, GSMUA_AchrUn_randomG06070_001, GSMUA_AchrUn_randomG06570_001, GSMUA_AchrUn_randomG06612_001, GSMUA_AchrUn_randomG07100_001, GSMUA_AchrUn_randomG07270_001, GSMUA_AchrUn_randomG07280_001, GSMUA_AchrUn_randomG08670_001, GSMUA_AchrUn_randomG09050_001, GSMUA_AchrUn_randomG09066_001, GSMUA_AchrUn_randomG09530_001, GSMUA_AchrUn_randomG10060_001, GSMUA_AchrUn_randomG10360_001, GSMUA_AchrUn_randomG10830_001, GSMUA_AchrUn_randomG12340_001, GSMUA_AchrUn_randomG12650_001, GSMUA_AchrUn_randomG13810_001, GSMUA_AchrUn_randomG14590_001, GSMUA_AchrUn_randomG14660_001, GSMUA_AchrUn_randomG16070_001, GSMUA_AchrUn_randomG16230_001, GSMUA_AchrUn_randomG16780_001, GSMUA_AchrUn_randomG16790_001, GSMUA_AchrUn_randomG18460_001,
GSMUA_AchrUn_randomG18720_001, GSMUA_AchrUn_randomG19200_001, GSMUA_AchrUn_randomG19690_001, GSMUA_AchrUn_randomG20620_001, GSMUA_AchrUn_randomG20720_001, GSMUA_AchrUn_randomG20930_001, GSMUA_AchrUn_randomG21480_001, GSMUA_AchrUn_randomG22220_001, GSMUA_AchrUn_randomG22230_001, GSMUA_AchrUn_randomG23380_001, GSMUA_AchrUn_randomG24750_001, GSMUA_AchrUn_randomG26670_001, GSMUA_AchrUn_randomG26680_001, GSMUA_AchrUn_randomG26690_001, GSMUA_AchrUn_randomG27620_001, GSMUA_AchrUn_randomG27800_001, GSMUA_AchrUn_randomG27870_001, GSMUA_AchrUn_randomG28110_001, GSMUA_AchrUn_randomG29100_001
